Prevotella denticola F0289

Carbohydrate-active enzymes of this genome, by CAZy family (locus or protein name [GenBank protein]).
Taxonomy ID: 767031
Lineage: cellular organisms; Bacteria; Pseudomonadati; FCB group; Bacteroidota/Chlorobiota group; Bacteroidota; Bacteroidia; Bacteroidales; Prevotellaceae; Prevotella; Prevotella denticola
Glycoside Hydrolases (GH) in 57 proteins; GlycosylTransferases (GT) in 47 proteins; Carbohydrate Esterases (CE) in 4 proteins; Carbohydrate-Binding Modules (CBM) in 3 proteins

GH2
  HMPREF9137_2183 (LacZ) [AEA21008.1]
  HMPREF9137_0566 [AEA21091.1]
  HMPREF9137_1735 [AEA21881.1]
GH3
  HMPREF9137_1998 [AEA21849.1]
GH5
  HMPREF9137_0335 (fragment) [AEA20703.1]
GH13
  HMPREF9137_0421 [AEA20197.1]
  HMPREF9137_1910 [AEA20481.1]
  HMPREF9137_0735 [AEA20882.1]
  HMPREF9137_1315 [AEA21182.1]
  HMPREF9137_0723 [AEA21531.1]
  HMPREF9137_0724 (PulA) [AEA22076.1]
  HMPREF9137_1000 [AEA21393.1]
  HMPREF9137_0727 [AEA20124.1]
GH16
  HMPREF9137_0544 [AEA20852.1]
GH18
  HMPREF9137_0324 [AEA20837.1]
  HMPREF9137_1041 [AEA22223.1]
GH18+CE4+GT2
  HMPREF9137_1209 [AEA22230.1]
GH20
  HMPREF9137_2292 [AEA21841.1]
  HMPREF9137_0207 [AEA21271.1]
GH24
  HMPREF9137_2136 [AEA20942.1]
  HMPREF9137_1590 (fragment) [AEA22135.1]
GH25
  HMPREF9137_2032 [AEA19902.1]
  HMPREF9137_1280 [AEA21016.1]
  HMPREF9137_2033 [AEA21969.1]
GH26
  HMPREF9137_1950 [AEA22198.1]
GH26+GH26
  HMPREF9137_1942 [AEA21826.1]
GH27
  HMPREF9137_0438 [AEA20682.1]
GH29
  HMPREF9137_1792 [AEA20265.1]
  HMPREF9137_1909 [AEA20032.1]
  HMPREF9137_0993 [AEA21494.1]
GH31
  HMPREF9137_0593 [AEA20676.1]
GH32
  HMPREF9137_0665 [AEA21196.1]
  HMPREF9137_0671 [AEA21332.1]
  HMPREF9137_0672 [AEA21390.1]
GH33
  HMPREF9137_1920 [AEA20533.1]
GH37
  HMPREF9137_0991 [AEA20165.1]
GH43
  HMPREF9137_1997 [AEA20261.1]
  HMPREF9137_1999 [AEA20065.1]
GH53
  HMPREF9137_1868 [AEA20827.1]
GH57
  HMPREF9137_1481 [AEA22235.1]
GH73+CBM50
  HMPREF9137_1394 [AEA20031.1]
GH84
  HMPREF9137_0590 [AEA21503.1]
GH85
  HMPREF9137_2013 [AEA21133.1]
GH92
  HMPREF9137_2419 [AEA20037.1]
  HMPREF9137_2291 [AEA20541.1]
  HMPREF9137_2112 [AEA20897.1]
  HMPREF9137_2293 [AEA20994.1]
  HMPREF9137_2114 [AEA22192.1]
GH95
  HMPREF9137_1029 [AEA22065.1]
GH97
  HMPREF9137_0675 [AEA21821.1]
  HMPREF9137_0994 [AEA22033.1]
GH109
  HMPREF9137_1914 [AEA21793.1]
GH125
  HMPREF9137_1295 [AEA19950.1]
GH130
  HMPREF9137_1951 [AEA20333.1]
  HMPREF9137_2294 [AEA20778.1]
GH182
  HMPREF9137_2000 [AEA20304.1]
GT2
  HMPREF9137_1386 [AEA21460.1]
  HMPREF9137_0760 [AEA22283.1]
  HMPREF9137_0528 [AEA22186.1]
  HMPREF9137_0289 [AEA22243.1]
  HMPREF9137_1551 [AEA21193.1]
  HMPREF9137_0574 [AEA20705.1]
  HMPREF9137_1383 [AEA20794.1]
  HMPREF9137_1138 [AEA20835.1]
  HMPREF9137_2426 [AEA21017.1]
  HMPREF9137_1837 [AEA21188.1]
  HMPREF9137_0521 [AEA21623.1]
  HMPREF9137_0964 [AEA21812.1]
  HMPREF9137_2350 [AEA22105.1]
  HMPREF9137_0031 [AEA22153.1]
  HMPREF9137_2071 [AEA20238.1]
  HMPREF9137_0815 [AEA20409.1]
  HMPREF9137_0808 [AEA21350.1]
  HMPREF9137_0984 [AEA21367.1]
  HMPREF9137_0981 (fragment) [AEA21668.1]
  HMPREF9137_0982 [AEA21813.1]
GT3
  HMPREF9137_0464 [AEA20458.1]
GT4
  HMPREF9137_1479 [AEA20930.1]
  HMPREF9137_1382 [AEA20345.1]
  HMPREF9137_0520 [AEA20406.1]
  HMPREF9137_0485 [AEA20633.1]
  HMPREF9137_1388 [AEA20938.1]
  HMPREF9137_0759 [AEA21233.1]
  HMPREF9137_1387 [AEA21597.1]
  HMPREF9137_0522 [AEA22265.1]
  HMPREF9137_2420 [AEA22268.1]
  HMPREF9137_2425 [AEA20154.1]
GT5
  HMPREF9137_2406 (fragment) [AEA20038.1]
GT19
  HMPREF9137_1750 (LpxB) [AEA21009.1]
GT28
  HMPREF9137_0786 (MurG) [AEA21700.1]
GT30
  HMPREF9137_0872 (WaaA) [AEA21090.1]
GT35
  HMPREF9137_0463 (GlgP) [AEA22072.1]
GT51
  HMPREF9137_2310 [AEA20441.1]
  HMPREF9137_0007 [AEA20036.1]
  HMPREF9137_2482 (MtgA) [AEA20427.1]
GT119
  HMPREF9137_2098 [AEA22088.1]
  HMPREF9137_0787 [AEA20081.1]
GT122
  HMPREF9137_1385 [AEA22114.1]
GTnc
  HMPREF9137_2428 [AEA20788.1]
  HMPREF9137_1032 [AEA21521.1]
  HMPREF9137_2424 [AEA22041.1]
  HMPREF9137_0028 [AEA21520.1]
CE4
  HMPREF9137_1152 [AEA20455.1]
CE11
  HMPREF9137_0004 (FabZ) [AEA21733.1]
CE20
  AEA19989.1 (fragment) [AEA19989.1]
CBM20+GH77
  HMPREF9137_0726 [AEA21596.1]
CBM32
  HMPREF9137_2113 [AEA21413.1]